Organism: Kluyveromyces lactis NRRL Y-1140. Proteins placed by automatic annotation (unreviewed entries).

Sub-pathway: dimethylallyl diphosphate from isopentenyl diphosphate
Step 1 of 1: isopentenyl-diphosphate Delta-isomerase (EC 5.3.3.2). Genes: KLLA0_F00924g (Q6CLR8)
  isopentenyl diphosphate = dimethylallyl diphosphate [RHEA:23284]

Pathway: dimethylallyl diphosphate biosynthesis (isoprenoid biosynthesis) in Kluyveromyces lactis NRRL Y-1140.
